Organism: Citrobacter rodentium ICC168. Proteins placed by automatic annotation (unreviewed entries).

Sub-pathway: UMP from uridine
Step 1 of 1: uridine/cytidine kinase (EC 2.7.1.48). Genes: udk (ROD_22021, D2TQL9)
  uridine + ATP = UMP + ADP + H(+) [RHEA:16825]
  cytidine + ATP = CMP + ADP + H(+) [RHEA:24674]

Sub-pathway: uracil from uridine (phosphorylase route)
Step 1 of 1: uridine phosphorylase (EC 2.4.2.3); pyrimidine-nucleoside phosphorylase (EC 2.4.2.2). Genes: udp (ROD_39231, D2TV02)
  uridine + phosphate = alpha-D-ribose 1-phosphate + uracil [RHEA:24388]

Sub-pathway: UMP from uracil
Step 1 of 1: uracil phosphoribosyltransferase (EC 2.4.2.9). Genes: upp (ROD_24411, D2TTC5)
  UMP + diphosphate = 5-phospho-alpha-D-ribose 1-diphosphate + uracil [RHEA:13017]

Pathway: UMP biosynthesis via salvage pathway (pyrimidine metabolism) in Citrobacter rodentium ICC168.
